Type IX secretion/gliding motility system in Citrobacter freundii CFNIH1

Genome GCA_000648515.1 (Gammaproteobacteria); 1 of 17 orthologous groups present.

- SprB, Cell surface protein, contains SprB repeat of type IX secretion system (COG6075): CFNIH1_22355 (AHY14170.1, 234 aa)
Not found in this genome: PorK (COG6063), PorL (COG6064), PorM (COG6065), PorN (COG6066), PorP (COG6067), PorQ (COG6068), PorT (COG6069), PorU (COG6070), PorV (COG6071), PorW (COG6072), Plug (COG6074), PorX (COG6076), SprA (COG6073), CTD-A (COG6083), CTD-B (COG6085), CTD-C (COG6086)
